Pyruvate metabolism - Xanthomonas hyacinthi
KEGG pathway xhy00620
Organism: Xanthomonas hyacinthi (Prokaryotes > Bacteria > other Gammaproteobacteria > Xanthomonas)
Projected from a reference pathway through KEGG orthologs, so not all of it need apply to this organism.
Only part of this genome's gene assignments is listed here.
Class: Metabolism > Carbohydrate metabolism

Pyruvate oxidation, pyruvate => acetyl-CoA (module M00307, complete in this genome)
Step 1: Pyruvate + Thiamin diphosphate => 2-(alpha-Hydroxyethyl)thiamine diphosphate. Pyruvate + Thiamin diphosphate <=> 2-(alpha-Hydroxyethyl)thiamine diphosphate + CO2 (R00014, EC 1.2.4.1). Catalysed by pyruvate dehydrogenase E1 component: aceE (FZ025_08360).
Step 2: 2-(alpha-Hydroxyethyl)thiamine diphosphate + Enzyme N6-(lipoyl)lysine <=> [Dihydrolipoyllysine-residue acetyltransferase] S-acetyldihydrolipoyllysine + Thiamin diphosphate (R03270, EC 1.2.4.1). Catalysed by pyruvate dehydrogenase E1 component: aceE.
Step 3: [Dihydrolipoyllysine-residue acetyltransferase] S-acetyldihydrolipoyllysine <=> Acetyl-CoA + Enzyme N6-(dihydrolipoyl)lysine. Acetyl-CoA + Enzyme N6-(dihydrolipoyl)lysine <=> CoA + [Dihydrolipoyllysine-residue acetyltransferase] S-acetyldihydrolipoyllysine (R02569, EC 2.3.1.12). Catalysed by pyruvate dehydrogenase E2 component (dihydrolipoyllysine-residue acetyltransferase): aceF (FZ025_06055).
  Alternative to steps 1-3: Pyruvate => Acetyl-CoA. Pyruvate + CoA + NAD+ <=> Acetyl-CoA + CO2 + NADH + H+ (R00209, EC 1.2.1.104). Catalysed by pyruvate dehydrogenase E1 component: aceE; dihydrolipoyl dehydrogenase: lpdA (FZ025_06050), lpdA (FZ025_17760); pyruvate dehydrogenase E2 component (dihydrolipoyllysine-residue acetyltransferase): aceF.
Step 4: Enzyme N6-(dihydrolipoyl)lysine <=> Enzyme N6-(lipoyl)lysine. Enzyme N6-(dihydrolipoyl)lysine + NAD+ <=> Enzyme N6-(lipoyl)lysine + NADH + H+ (R07618, EC 1.8.1.4). Catalysed by dihydrolipoyl dehydrogenase: lpdA.

Further reactions
  (S)-Malate <=> Pyruvate + CO2. (S)-Malate + NADP+ <=> Pyruvate + CO2 + NADPH + H+ (R00216, EC 1.1.1.40). Catalysed by malate dehydrogenase (oxaloacetate-decarboxylating)(NADP+): FZ025_12790.
  Oxaloacetate <=> (S)-Malate. (S)-Malate + NAD+ <=> Oxaloacetate + NADH + H+ (R00342, EC 1.1.1.37). Catalysed by malate dehydrogenase: FZ025_03705.
  Pyruvate <=> Phosphoenolpyruvate. ATP + Pyruvate + H2O <=> AMP + Phosphoenolpyruvate + Orthophosphate (R00199, EC 2.7.9.2). Catalysed by pyruvate, water dikinase: ppsA (FZ025_00005).
  Phosphoenolpyruvate => Pyruvate. ATP + Pyruvate <=> ADP + Phosphoenolpyruvate (R00200, EC 2.7.1.40). Catalysed by pyruvate kinase: pyk (FZ025_14175).
  Acetate <=> Acetyl adenylate. ATP + Acetate <=> Diphosphate + Acetyl adenylate (R00316, EC 6.2.1.1). Catalysed by acetyl-CoA synthetase: acs (FZ025_10570).
  Acetyl adenylate <=> Acetyl-CoA. Acetyl adenylate + CoA <=> AMP + Acetyl-CoA (R00236, EC 6.2.1.1). Catalysed by acetyl-CoA synthetase: acs.
  Acetyl-CoA => Acetoacetyl-CoA. 2 Acetyl-CoA <=> CoA + Acetoacetyl-CoA (R00238, EC 2.3.1.9). Catalysed by acetyl-CoA C-acetyltransferase: FZ025_09075, FZ025_21155.
  Acetyl-CoA => (S)-Malate. (S)-Malate + CoA <=> Acetyl-CoA + H2O + Glyoxylate (R00472, EC 2.3.3.9). Catalysed by malate synthase: FZ025_09875.
  Pyruvate => Acetate. Pyruvate + Ubiquinone + H2O <=> Acetate + Ubiquinol + CO2 (R03145, EC 1.2.5.1). Catalysed by pyruvate dehydrogenase (quinone): poxB (FZ025_11790).
  Acetyl-CoA => Malonyl-CoA. ATP + Acetyl-CoA + HCO3- <=> ADP + Orthophosphate + Malonyl-CoA (R00742, EC 6.4.1.2). Catalysed by acetyl-CoA carboxylase, biotin carboxylase subunit: accC (FZ025_07355).
  Acetyl-CoA => alpha-Isopropylmalate. alpha-Isopropylmalate + CoA <=> Acetyl-CoA + 3-Methyl-2-oxobutanoic acid + H2O (R01213, EC 2.3.3.13). Catalysed by 2-isopropylmalate synthase: FZ025_12890.
  Phosphoenolpyruvate => Pyruvate. Nucleoside triphosphate + Pyruvate <=> NDP + Phosphoenolpyruvate (R02320, EC 2.7.1.40). Catalysed by pyruvate kinase: pyk.
  (S)-Malate <=> Fumarate. (S)-Malate <=> Fumarate + H2O (R01082, EC 4.2.1.2). Catalysed by fumarate hydratase, class I: FZ025_16775.
  Acetaldehyde <=> Acetate. Acetaldehyde + NAD+ + H2O <=> Acetate + NADH + H+ (R00710, EC 1.2.1.3). Catalysed by aldehyde dehydrogenase (NAD+): FZ025_17480.
  Ethanol <=> Acetaldehyde. Ethanol + NAD+ <=> Acetaldehyde + NADH + H+ (R00754, EC 1.1.1.1). Catalysed by alcohol dehydrogenase, propanol-preferring: adhP (FZ025_07900).
  (R)-S-Lactoylglutathione => (R)-Lactate. (R)-S-Lactoylglutathione + H2O <=> Glutathione + (R)-Lactate (R01736, EC 3.1.2.6). Catalysed by hydroxyacylglutathione hydrolase: gloB (FZ025_14755).

Other genes on the map
  FZ025_02705: D-glycerate dehydrogenase [K00090; EC 1.1.1.79, 1.1.1.81, 1.1.1.215]

Modules complete in this genome
  Pyruvate oxidation, pyruvate => acetyl-CoA (M00307)
